MapMan bin: RNA processing > organelle machinery > RNA modification > C-to-U RNA editing > PPR-type RNA editing factor activities > RNA editing factor (MEF14)
Species: Triticum turgidum
Database: MapMan bin assignment (PLAZA 5.0)
Identifier: 16.11.3.3.4.12
Parent bin: RNA processing > organelle machinery > RNA modification > C-to-U RNA editing > PPR-type RNA editing factor activities

Genes assigned to this bin (2):
- TRITD4Av1G110800
- TRITD4Bv1G068630
